A KEGG organism pathway
Organism: Anaeromyxobacter sp. Fw109-5 (Prokaryotes > Bacteria > Myxococcota > Anaeromyxobacter)
The steps and any description are KEGG's general ones. This genome's genes are matched to them by orthology.

Reactions
  UDP-N-acetyl-alpha-D-glucosamine => UDP-N-acetyl-3-(1-carboxyvinyl)-D-glucosamine. Phosphoenolpyruvate + UDP-N-acetyl-alpha-D-glucosamine <=> UDP-N-acetyl-3-(1-carboxyvinyl)-D-glucosamine + Orthophosphate (R00660, EC 2.5.1.7). Catalysed by UDP-N-acetylglucosamine 1-carboxyvinyltransferase: Anae109_4215.
  UDP-N-acetyl-3-(1-carboxyvinyl)-D-glucosamine => UDP-N-acetylmuramate. UDP-N-acetylmuramate + NAD+ <=> UDP-N-acetyl-3-(1-carboxyvinyl)-D-glucosamine + NADH + H+ (R03191, EC 1.3.1.98). Catalysed by UDP-N-acetylmuramate dehydrogenase: Anae109_3886.
  UDP-N-acetylmuramate => UDP-N-acetylmuramoyl-L-alanine. ATP + UDP-N-acetylmuramate + L-Alanine <=> ADP + Orthophosphate + UDP-N-acetylmuramoyl-L-alanine (R03193, EC 6.3.2.8). Catalysed by UDP-N-acetylmuramate--alanine ligase: Anae109_3885.
  UDP-N-acetylmuramoyl-L-alanine => UDP-N-acetylmuramoyl-L-alanyl-D-glutamate. ATP + UDP-N-acetylmuramoyl-L-alanine + D-Glutamate <=> ADP + Orthophosphate + UDP-N-acetylmuramoyl-L-alanyl-D-glutamate (R02783, EC 6.3.2.9). Catalysed by UDP-N-acetylmuramoylalanine--D-glutamate ligase: Anae109_3882.
  UDP-N-acetylmuramoyl-L-alanyl-gamma-D-glutamyl-L-lysine + D-Alanyl-D-alanine => UDPMurNAc(oyl-L-Ala-D-gamma-Glu-L-Lys-D-Ala-D-Ala). ATP + UDP-N-acetylmuramoyl-L-alanyl-gamma-D-glutamyl-L-lysine + D-Alanyl-D-alanine <=> ADP + Orthophosphate + UDPMurNAc(oyl-L-Ala-D-gamma-Glu-L-Lys-D-Ala-D-Ala) (R04573, EC 6.3.2.10). Catalysed by UDP-N-acetylmuramoyl-tripeptide--D-alanyl-D-alanine ligase: Anae109_3880.
  UDPMurNAc(oyl-L-Ala-D-gamma-Glu-L-Lys-D-Ala-D-Ala) + di-trans,poly-cis-Undecaprenyl phosphate => MurAc(oyl-L-Ala-D-gamma-Glu-L-Lys-D-Ala-D-Ala)-diphospho-undecaprenol. UDPMurNAc(oyl-L-Ala-D-gamma-Glu-L-Lys-D-Ala-D-Ala) + di-trans,poly-cis-Undecaprenyl phosphate <=> UMP + MurAc(oyl-L-Ala-D-gamma-Glu-L-Lys-D-Ala-D-Ala)-diphospho-undecaprenol (R05629, EC 2.7.8.13). Catalysed by phospho-N-acetylmuramoyl-pentapeptide-transferase: Anae109_3881.
  MurAc(oyl-L-Ala-D-gamma-Glu-L-Lys-D-Ala-D-Ala)-diphospho-undecaprenol => Undecaprenyl-diphospho-N-acetylmuramoyl-(N-acetylglucosamine)-L-alanyl-gamma-D-glutamyl-L-lysyl-D-alanyl-D-alanine. MurAc(oyl-L-Ala-D-gamma-Glu-L-Lys-D-Ala-D-Ala)-diphospho-undecaprenol + UDP-N-acetyl-alpha-D-glucosamine <=> Undecaprenyl-diphospho-N-acetylmuramoyl-(N-acetylglucosamine)-L-alanyl-gamma-D-glutamyl-L-lysyl-D-alanyl-D-alanine + UDP (R05662, EC 2.4.1.227). Catalysed by UDP-N-acetylglucosamine--N-acetylmuramyl-(pentapeptide) pyrophosphoryl-undecaprenol N-acetylglucosamine transferase: Anae109_3884.
  UDP-N-acetylmuramoyl-L-alanyl-D-glutamate => UDP-N-acetylmuramoyl-L-alanyl-gamma-D-glutamyl-meso-2,6-diaminopimelate. ATP + UDP-N-acetylmuramoyl-L-alanyl-D-glutamate + meso-2,6-Diaminoheptanedioate <=> ADP + Orthophosphate + UDP-N-acetylmuramoyl-L-alanyl-gamma-D-glutamyl-meso-2,6-diaminopimelate (R02788, EC 6.3.2.13). Catalysed by UDP-N-acetylmuramoyl-L-alanyl-D-glutamate--2,6-diaminopimelate ligase: Anae109_3879.
  UDP-N-acetylmuramoyl-L-alanyl-gamma-D-glutamyl-meso-2,6-diaminopimelate + D-Alanyl-D-alanine => UDP-N-acetylmuramoyl-L-alanyl-D-glutamyl-6-carboxy-L-lysyl-D-alanyl-D-alanine. ATP + UDP-N-acetylmuramoyl-L-alanyl-gamma-D-glutamyl-meso-2,6-diaminopimelate + D-Alanyl-D-alanine <=> ADP + Orthophosphate + UDP-N-acetylmuramoyl-L-alanyl-D-glutamyl-6-carboxy-L-lysyl-D-alanyl-D-alanine (R04617, EC 6.3.2.10). Catalysed by UDP-N-acetylmuramoyl-tripeptide--D-alanyl-D-alanine ligase: Anae109_3880.
  UDP-N-acetylmuramoyl-L-alanyl-D-glutamyl-6-carboxy-L-lysyl-D-alanyl-D-alanine + di-trans,poly-cis-Undecaprenyl phosphate => Undecaprenyl-diphospho-N-acetylmuramoyl-L-alanyl-D-glutamyl-meso-2,6-diaminopimeloyl-D-alanyl-D-alanine. UDP-N-acetylmuramoyl-L-alanyl-D-glutamyl-6-carboxy-L-lysyl-D-alanyl-D-alanine + di-trans,poly-cis-Undecaprenyl phosphate <=> UMP + Undecaprenyl-diphospho-N-acetylmuramoyl-L-alanyl-D-glutamyl-meso-2,6-diaminopimeloyl-D-alanyl-D-alanine (R05630, EC 2.7.8.13). Catalysed by phospho-N-acetylmuramoyl-pentapeptide-transferase: Anae109_3881.
  Undecaprenyl-diphospho-N-acetylmuramoyl-L-alanyl-D-glutamyl-meso-2,6-diaminopimeloyl-D-alanyl-D-alanine => Undecaprenyl-diphospho-N-acetylmuramoyl-(N-acetylglucosamine)-L-alanyl-D-glutamyl-meso-2,6-diaminopimeloyl-D-alanyl-D-alanine. Undecaprenyl-diphospho-N-acetylmuramoyl-L-alanyl-D-glutamyl-meso-2,6-diaminopimeloyl-D-alanyl-D-alanine + UDP-N-acetyl-alpha-D-glucosamine <=> Undecaprenyl-diphospho-N-acetylmuramoyl-(N-acetylglucosamine)-L-alanyl-D-glutamyl-meso-2,6-diaminopimeloyl-D-alanyl-D-alanine + UDP (R05032, EC 2.4.1.227). Catalysed by UDP-N-acetylglucosamine--N-acetylmuramyl-(pentapeptide) pyrophosphoryl-undecaprenol N-acetylglucosamine transferase: Anae109_3884.
  UDP-N-acetyl-3-(1-carboxyvinyl)-D-glucosamine => UDP-N-acetylmuramate. UDP-N-acetylmuramate + NADP+ <=> UDP-N-acetyl-3-(1-carboxyvinyl)-D-glucosamine + NADPH + H+ (R03192, EC 1.3.1.98). Catalysed by UDP-N-acetylmuramate dehydrogenase: Anae109_3886.
  D-Alanine <=> D-Alanyl-D-alanine. ATP + 2 D-Alanine <=> ADP + Orthophosphate + D-Alanyl-D-alanine (R01150, EC 6.3.2.4). Catalysed by D-alanine-D-alanine ligase: Anae109_1418, Anae109_3887.
  trans,trans-Farnesyl diphosphate => di-trans,poly-cis-Undecaprenyl diphosphate. trans,trans-Farnesyl diphosphate + 8 Isopentenyl diphosphate <=> di-trans,poly-cis-Undecaprenyl diphosphate + 8 Diphosphate (R06447, EC 2.5.1.31). Catalysed by undecaprenyl diphosphate synthase: Anae109_3706.
  di-trans,poly-cis-Undecaprenyl diphosphate => di-trans,poly-cis-Undecaprenyl phosphate. di-trans,poly-cis-Undecaprenyl diphosphate + H2O <=> di-trans,poly-cis-Undecaprenyl phosphate + Orthophosphate (R05627, EC 3.6.1.27). Catalysed by undecaprenyl-diphosphatase: Anae109_0163.

Other genes on the map
  Anae109_1903: monofunctional biosynthetic peptidoglycan transglycosylase [K03814; EC 2.4.99.28]
  Anae109_0060: penicillin-binding protein, 1A family [K05366; EC 2.4.99.28, 3.4.16.4]
  Anae109_3405: penicillin-binding protein, 1A family [K05366; EC 2.4.99.28, 3.4.16.4]
  Anae109_3883: cell division protein FtsW [K03588; EC 2.4.99.28]
  Anae109_1371: rod shape-determining protein RodA [K05837; EC 2.4.99.28]
  Anae109_1370: Peptidoglycan glycosyltransferase [K05515; EC 3.4.16.4]
  Anae109_3878: Peptidoglycan glycosyltransferase [K03587; EC 3.4.16.4]
  Anae109_0386: penicillin-binding protein transpeptidase [K05364]
  Anae109_3925: D-alanyl-D-alanine carboxypeptidase/D-alanyl-D-alanine-endopeptidase [K07259; EC 3.4.16.4, 3.4.21.-]

The pathway described above: Peptidoglycan biosynthesis - Anaeromyxobacter sp. Fw109-5
KEGG pathway afw00550
Class: Metabolism > Glycan biosynthesis and metabolism

Peptidoglycan is a macromolecule made of long aminosugar strands cross-linked by short peptides. It forms the cell wall in bacteria surrounding the cytoplasmic membrane. The glycan strands are typically comprised of repeating N-acetylglucosamine (GlcNAc) and N-acetylmuramic acid (MurNAc) disaccharides. Each MurNAc is linked to a peptide of three to five amino acid residues. Disaccharide subunits are first assembled on the cytoplasmic side of the bacterial membrane on a polyisoprenoid anchor (lipid I and II). Polymerization of disaccharide subunits by transglycosylases and cross-linking of glycan strands by transpeptidases occur on the other side of the membrane. Bacterial cell wall biosynthesis inhibitors form a major class of antibiotics.
